# Flagellar assembly - Lawsonibacter asaccharolyticus
KEGG pathway lasa02040
Organism: Lawsonibacter asaccharolyticus (Prokaryotes > Bacteria > Clostridia > Lawsonibacter)
Genes are placed on KEGG's reference pathway by orthology. The organism may not use every step.
Class: Cellular Processes > Cell motility

Genes:
* L9O85_03765: flagellar hook-basal body complex protein FliE [K02408]
* L9O85_03770: flagellar M-ring protein FliF [K02409]
* fliG (L9O85_03775): flagellar motor switch protein FliG [K02410]
* L9O85_03780: F0F1 ATP synthase subunit delta [K02411]
* L9O85_03785: FliI/YscN family ATPase [K02412; EC 7.4.2.8]
* fliJ (L9O85_03790): flagellar export protein FliJ [K02413]
* L9O85_03795: flagellar hook-length control protein FliK [K02414]
* L9O85_03830: FliM/FliN family flagellar motor switch protein [K02416]
* fliN (L9O85_03835): flagellar motor switch protein FliN [K02417]
* L9O85_03845: flagellar biosynthetic protein FliO [K02418]
* fliP (L9O85_03850): flagellar type III secretion system pore protein FliP [K02419]
* fliQ (L9O85_03855): flagellar type III secretion system protein FliQ [K02420]
* L9O85_03860: flagellar biosynthetic protein FliR [K02421]
* flhA (L9O85_03870): flagellar biosynthesis protein FlhA [K02400]
* flhB (L9O85_03865): flagellar biosynthesis protein FlhB [K02401]
* flgB (L9O85_03755): flagellar basal body rod protein FlgB [K02387]
* flgC (L9O85_03760): flagellar basal body rod protein FlgC [K02388]
* L9O85_03800: flagellar hook capping protein [K02389]
* L9O85_03810: flagellar hook-basal body complex protein [K02390]
* L9O85_03885: hypothetical protein [K02391]
* L9O85_03890: flagellar hook basal-body protein [K02392]
* flgK (L9O85_03680): flagellar hook-associated protein FlgK [K02396]
* L9O85_03675: hypothetical protein [K02397]
* L9O85_03700: flagellin [K02406]
* L9O85_07840: flagellin [K02406]
* fliD (L9O85_03940): flagellar filament capping protein FliD [K02407]
* L9O85_03945: flagellar protein FliS [K02422]
* L9O85_03820: MotA/TolQ/ExbB proton channel family protein [K02556]
* L9O85_03825: flagellar motor protein MotB [K02557]
* L9O85_03690: flagellar biosynthesis anti-sigma factor FlgM [K02398]
* rpoD (L9O85_10730): RNA polymerase sigma factor RpoD [K03086]
* rpoN (L9O85_10020): RNA polymerase factor sigma-54 [K03092]
* L9O85_03875: FliA/WhiG family RNA polymerase sigma factor [K02405]
